Organism: Arabidopsis thaliana
Source: MapMan bin assignment (PLAZA 5.0)

Genes assigned to this bin (1):
- SS2

MapMan bin: Carbohydrate metabolism > starch metabolism > biosynthesis > starch synthase activities > starch synthase (SSII)
Identifier: 3.2.2.4.2
Parent bin: Carbohydrate metabolism > starch metabolism > biosynthesis > starch synthase activities
